# Chromatin organisation > DNA methylation > ROS1-mediated DNA demethylation > ROS1-recruitment complex > methylation reader component MBD7

Organism: Brassica napus
Source: MapMan bin assignment (PLAZA 5.0)

Genes assigned to this bin (6):
- C03p13280
- A10p17060
- C02p12140
- A03p11480
- C09p52290
- A02p06850

Identifier: 12.5.3.2.1
Parent bin: Chromatin organisation > DNA methylation > ROS1-mediated DNA demethylation > ROS1-recruitment complex
